RNA biosynthesis > RNA polymerase II-dependent transcription > transcription co-activation > TFIId complex > component SPT3/TAF13
Miscanthus sinensis, MapMan bin assignment (PLAZA 5.0)

Identifier: 15.3.4.2.8
Parent bin: RNA biosynthesis > RNA polymerase II-dependent transcription > transcription co-activation > TFIId complex

Genes assigned to this bin (2):
- Misin06G138100
- Misin05G148500
